A KEGG organism pathway
Organism: Gemmata obscuriglobus (Prokaryotes > Bacteria > Planctomycetota > Gemmata)
Projected from a reference pathway through KEGG orthologs, so not all of it need apply to this organism.

## Reaction sequence 1
Step 1: Acetyl-CoA + Oxaloacetate <=> Citrate. Citrate + CoA <=> Acetyl-CoA + H2O + Oxaloacetate (R00351, EC 2.3.3.1, 2.3.3.5). Catalysed by citrate synthase: C1280_00045; 2-methylcitrate synthase: C1280_00045, C1280_15255.
Step 2: Citrate <=> Isocitrate. Citrate <=> cis-Aconitate + H2O (R01325, EC 4.2.1.3). Catalysed by aconitate hydratase: acnA (C1280_21965). Then: Isocitrate <=> cis-Aconitate + H2O (R01900, EC 4.2.1.3). Catalysed by aconitate hydratase: acnA. Alternatively: Citrate <=> Isocitrate (R01324, EC 4.2.1.3). Catalysed by aconitate hydratase: acnA.
Step 3: Isocitrate => 2-Oxoglutarate. Isocitrate + NADP+ <=> Oxalosuccinate + NADPH + H+ (R01899, EC 1.1.1.42). Catalysed by isocitrate dehydrogenase: C1280_34515. Then: Oxalosuccinate <=> 2-Oxoglutarate + CO2 (R00268, EC 1.1.1.42). Catalysed by isocitrate dehydrogenase: C1280_34515. Alternatively: Isocitrate + NADP+ <=> 2-Oxoglutarate + CO2 + NADPH + H+ (R00267, EC 1.1.1.42). Catalysed by isocitrate dehydrogenase: C1280_34515. Alternatively: Isocitrate + NAD+ <=> 2-Oxoglutarate + CO2 + NADH + H+ (R00709, EC 1.1.1.41). Catalysed by isocitrate dehydrogenase (NAD+): C1280_24560, C1280_24595.
Step 4: 2-Oxoglutarate + Enzyme N6-(lipoyl)lysine => [Dihydrolipoyllysine-residue succinyltransferase] S-succinyldihydrolipoyllysine. 2-Oxoglutarate + Thiamin diphosphate <=> 3-Carboxy-1-hydroxypropyl-ThPP + CO2 (R00621, EC 1.2.4.2). Catalysed by 2-oxoglutarate dehydrogenase E1 component: sucA (C1280_32530). Then: 3-Carboxy-1-hydroxypropyl-ThPP + Enzyme N6-(lipoyl)lysine <=> [Dihydrolipoyllysine-residue succinyltransferase] S-succinyldihydrolipoyllysine + Thiamin diphosphate (R03316, EC 1.2.4.2). Catalysed by 2-oxoglutarate dehydrogenase E1 component: sucA. Alternatively: 2-Oxoglutarate + Enzyme N6-(lipoyl)lysine <=> [Dihydrolipoyllysine-residue succinyltransferase] S-succinyldihydrolipoyllysine + CO2 (R01700, EC 1.2.4.2). Catalysed by 2-oxoglutarate dehydrogenase E1 component: sucA.
Step 5: [Dihydrolipoyllysine-residue succinyltransferase] S-succinyldihydrolipoyllysine <=> Succinyl-CoA + Enzyme N6-(dihydrolipoyl)lysine. Succinyl-CoA + Enzyme N6-(dihydrolipoyl)lysine <=> CoA + [Dihydrolipoyllysine-residue succinyltransferase] S-succinyldihydrolipoyllysine (R02570, EC 2.3.1.61). Catalysed by 2-oxoglutarate dehydrogenase E2 component (dihydrolipoamide succinyltransferase): C1280_32535.
Step 6: Enzyme N6-(dihydrolipoyl)lysine <=> Enzyme N6-(lipoyl)lysine. Enzyme N6-(dihydrolipoyl)lysine + NAD+ <=> Enzyme N6-(lipoyl)lysine + NADH + H+ (R07618, EC 1.8.1.4). Catalysed by dihydrolipoyl dehydrogenase: lpdA (C1280_32540), lpdA (C1280_37035).
Alternative to steps 4-5: 2-Oxoglutarate <=> Succinyl-CoA. 2 Reduced ferredoxin + Succinyl-CoA + CO2 + 2 H+ <=> 2 Oxidized ferredoxin + 2-Oxoglutarate + CoA (R01197, EC 1.2.7.11, 1.2.7.3). Catalysed by 2-oxoglutarate/2-oxoacid ferredoxin oxidoreductase subunit alpha: C1280_29995; 2-oxoglutarate/2-oxoacid ferredoxin oxidoreductase subunit beta: C1280_29990.
Step 7: Succinyl-CoA <=> Succinate. ATP + Succinate + CoA <=> ADP + Orthophosphate + Succinyl-CoA (R00405, EC 6.2.1.5). Catalysed by succinyl-CoA synthetase alpha subunit: C1280_27990; succinyl-CoA synthetase beta subunit: C1280_27980.
Step 8: Succinate <=> Fumarate. Quinone + Succinate <=> Hydroquinone + Fumarate (R02164, EC 1.3.5.1). Catalysed by succinate dehydrogenase flavoprotein subunit: sdhA (C1280_05985); succinate dehydrogenase iron-sulfur subunit: C1280_03465; succinate dehydrogenase cytochrome b subunit: C1280_05980.
Step 9: Fumarate <=> (S)-Malate. (S)-Malate <=> Fumarate + H2O (R01082, EC 4.2.1.2). Catalysed by fumarate hydratase, class II: fumC (C1280_21015).
Step 10: (S)-Malate <=> Oxaloacetate. (S)-Malate + NAD+ <=> Oxaloacetate + NADH + H+ (R00342, EC 1.1.1.37). Catalysed by malate dehydrogenase: C1280_12670.

## Reaction sequence 2
Step 1: Pyruvate + Thiamin diphosphate => 2-(alpha-Hydroxyethyl)thiamine diphosphate. Pyruvate + Thiamin diphosphate <=> 2-(alpha-Hydroxyethyl)thiamine diphosphate + CO2 (R00014, EC 1.2.4.1). Catalysed by pyruvate dehydrogenase E1 component: aceE (C1280_09755).
Step 2: 2-(alpha-Hydroxyethyl)thiamine diphosphate + Enzyme N6-(lipoyl)lysine <=> [Dihydrolipoyllysine-residue acetyltransferase] S-acetyldihydrolipoyllysine + Thiamin diphosphate (R03270, EC 1.2.4.1). Catalysed by pyruvate dehydrogenase E1 component: aceE.
Step 3: [Dihydrolipoyllysine-residue acetyltransferase] S-acetyldihydrolipoyllysine <=> Acetyl-CoA + Enzyme N6-(dihydrolipoyl)lysine. Acetyl-CoA + Enzyme N6-(dihydrolipoyl)lysine <=> CoA + [Dihydrolipoyllysine-residue acetyltransferase] S-acetyldihydrolipoyllysine (R02569, EC 2.3.1.12). Catalysed by pyruvate dehydrogenase E2 component (dihydrolipoyllysine-residue acetyltransferase): C1280_09750.
Alternative to steps 1-3: Pyruvate => Acetyl-CoA. Pyruvate + CoA + NAD+ <=> Acetyl-CoA + CO2 + NADH + H+ (R00209, EC 1.2.1.104). Catalysed by pyruvate dehydrogenase E1 component: aceE; dihydrolipoyl dehydrogenase: lpdA; pyruvate dehydrogenase E2 component (dihydrolipoyllysine-residue acetyltransferase): C1280_09750. Alternatively: 2 Reduced ferredoxin + Acetyl-CoA + CO2 + 2 H+ <=> 2 Oxidized ferredoxin + Pyruvate + CoA (R01196, EC 1.2.7.11). Catalysed by 2-oxoglutarate/2-oxoacid ferredoxin oxidoreductase subunit alpha: C1280_29995; 2-oxoglutarate/2-oxoacid ferredoxin oxidoreductase subunit beta: C1280_29990.
Step 4: Enzyme N6-(dihydrolipoyl)lysine <=> Enzyme N6-(lipoyl)lysine. Reaction R07618 (lpdA), as in step 6 of reaction sequence 1.

## Further reactions
Oxaloacetate => Phosphoenolpyruvate. GTP + Oxaloacetate <=> GDP + Phosphoenolpyruvate + CO2 (R00431, EC 4.1.1.32). Catalysed by phosphoenolpyruvate carboxykinase (GTP): C1280_06005.
Oxaloacetate => Phosphoenolpyruvate. ITP + Oxaloacetate <=> IDP + Phosphoenolpyruvate + CO2 (R00726, EC 4.1.1.32). Catalysed by phosphoenolpyruvate carboxykinase (GTP): C1280_06005.
Pyruvate => Oxaloacetate. ATP + Pyruvate + HCO3- <=> ADP + Orthophosphate + Oxaloacetate (R00344, EC 6.4.1.1). Catalysed by pyruvate carboxylase: C1280_18935.

## Compounds on the reference map, across all species
Pyruvate; Acetyl-CoA; 2-Oxoglutarate; Oxaloacetate; Succinate; Thiamin diphosphate; Phosphoenolpyruvate; Succinyl-CoA; Fumarate; (S)-Malate; Citrate; Isocitrate; cis-Aconitate; 2-(alpha-Hydroxyethyl)thiamine diphosphate; Oxalosuccinate; 3-Carboxy-1-hydroxypropyl-ThPP; Enzyme N6-(lipoyl)lysine; Enzyme N6-(dihydrolipoyl)lysine; [Dihydrolipoyllysine-residue succinyltransferase] S-succinyldihydrolipoyllysine; [Dihydrolipoyllysine-residue acetyltransferase] S-acetyldihydrolipoyllysine

The pathway described above: Citrate cycle (TCA cycle) - Gemmata obscuriglobus
KEGG pathway gog00020
Class: Metabolism > Carbohydrate metabolism

The citrate cycle (TCA cycle, Krebs cycle) is an important aerobic pathway for the final steps of the oxidation of carbohydrates and fatty acids. The cycle starts with acetyl-CoA, the activated form of acetate, derived from glycolysis and pyruvate oxidation for carbohydrates and from beta oxidation of fatty acids. The two-carbon acetyl group in acetyl-CoA is transferred to the four-carbon compound of oxaloacetate to form the six-carbon compound of citrate. In a series of reactions two carbons in citrate are oxidized to CO2 and the reaction pathway supplies NADH for use in the oxidative phosphorylation and other metabolic processes. The pathway also supplies important precursor metabolites including 2-oxoglutarate. At the end of the cycle the remaining four-carbon part is transformed back to oxaloacetate. According to the genome sequence data, many organisms seem to lack genes for the full cycle, but contain genes for specific segments.

## Modules complete in this genome
Citrate cycle, first carbon oxidation, oxaloacetate => 2-oxoglutarate (M00010)
Citrate cycle, second carbon oxidation, 2-oxoglutarate => oxaloacetate (M00011)
Citrate cycle (TCA cycle, Krebs cycle) (M00009)
Pyruvate oxidation, pyruvate => acetyl-CoA (M00307)
Methylcitrate cycle (M00982)

## Related pathways
Glycolysis / Gluconeogenesis; Ascorbate and aldarate metabolism; Fatty acid biosynthesis; Fatty acid degradation; Oxidative phosphorylation; Arginine biosynthesis; Alanine, aspartate and glutamate metabolism; Valine, leucine and isoleucine degradation; Tyrosine metabolism; D-Amino acid metabolism; Glyoxylate and dicarboxylate metabolism
